# Polyketide sugar unit biosynthesis - Janibacter limosus
KEGG pathway jli00523
Organism: Janibacter limosus (Prokaryotes > Bacteria > Actinomycetota > Janibacter)
Genes are placed on KEGG's reference pathway by orthology. The organism may not use every step.
Only part of this genome's gene assignments is listed here.
Class: Metabolism > Metabolism of terpenoids and polyketides

## dTDP-L-Rha biosynthesis, Glc-1P => dTDP-L-Rha (module M00793, complete in this genome)
(1) D-Glucose 1-phosphate => dTDP-glucose. dTTP + D-Glucose 1-phosphate <=> Diphosphate + dTDP-glucose (R02328, EC 2.7.7.24). Catalysed by glucose-1-phosphate thymidylyltransferase: rfbA (EXU32_10755).
(2) dTDP-glucose => dTDP-4-oxo-6-deoxy-D-glucose. dTDP-glucose <=> dTDP-4-oxo-6-deoxy-D-glucose + H2O (R06513, EC 4.2.1.46). Catalysed by dTDP-glucose 4,6-dehydratase: rfbB (EXU32_10745).
(3) dTDP-4-oxo-6-deoxy-D-glucose <=> dTDP-4-dehydro-beta-L-rhamnose (R06514, EC 5.1.3.13). Catalysed by dTDP-4-dehydrorhamnose 3,5-epimerase/reductase: EXU32_10750.
(4) dTDP-4-dehydro-beta-L-rhamnose => dTDP-L-rhamnose. dTDP-L-rhamnose + NADP+ <=> dTDP-4-dehydro-beta-L-rhamnose + NADPH + H+ (R02777, EC 1.1.1.133). Catalysed by dTDP-4-dehydrorhamnose 3,5-epimerase/reductase: EXU32_10750.

## Modules complete in this genome
  dTDP-L-Rha biosynthesis, Glc-1P => dTDP-L-Rha (M00793)
